A KEGG organism pathway
Organism: Pengzhenrongella sicca (Prokaryotes > Bacteria > Actinomycetota > Pengzhenrongella)
The steps and any description are KEGG's general ones. This genome's genes are matched to them by orthology.

Reactions
1-Hydroxymethylnaphthalene => 1-Naphthaldehyde. 1-Hydroxymethylnaphthalene + NAD+ <=> 1-Naphthaldehyde + NADH + H+ (R06917, EC 1.1.1.1). Catalysed by alcohol dehydrogenase: J4E96_00790; acetaldehyde dehydrogenase / alcohol dehydrogenase: adhE (J4E96_15705); alcohol dehydrogenase, propanol-preferring: J4E96_00790, J4E96_06855.
(2-Naphthyl)methanol => 2-Naphthaldehyde. (2-Naphthyl)methanol + NAD+ <=> 2-Naphthaldehyde + NADH + H+ (R06927, EC 1.1.1.1). Catalysed by alcohol dehydrogenase: J4E96_00790; acetaldehyde dehydrogenase / alcohol dehydrogenase: adhE; alcohol dehydrogenase, propanol-preferring: J4E96_00790, J4E96_06855.

This pathway is Naphthalene degradation - Pengzhenrongella sicca.
KEGG pathway psic00626
Class: Metabolism > Xenobiotics biodegradation and metabolism
